Folate biosynthesis in Kineobactrum salinum M2

Genome GCF_010669285.1 (Gammaproteobacteria); 7 of 9 orthologous groups present.

- FolE, GTP cyclohydrolase I (COG0302; EC 3.5.4.16): G3T16_RS02125 (WP_232059222.1, 182 aa)
  GTP + H2O = 7,8-dihydroneopterin 3'-triphosphate + formate + H(+)
- NIF3, GTP cyclohydrolase II (COG0327; EC 3.5.4.16): G3T16_RS15540 (WP_163496031.1, 253 aa)
  GTP + H2O = 7,8-dihydroneopterin 3'-triphosphate + formate + H(+)
- FolB, Dihydroneopterin aldolase (COG1539; EC 4.1.2.25): G3T16_RS11550 (WP_163495398.1, 119 aa)
  7,8-dihydroneopterin = 6-hydroxymethyl-7,8-dihydropterin + glycolaldehyde
- FolK, 7,8-dihydro-6-hydroxymethylpterin-pyrophosphokinase (COG0801; EC 2.7.6.3): G3T16_RS05160 (WP_163494119.1, 175 aa)
  6-hydroxymethyl-7,8-dihydropterin + ATP = (7,8-dihydropterin-6-yl)methyl diphosphate + AMP + H(+)
- FolP, Dihydropteroate synthase (COG0294; EC 2.5.1.15): G3T16_RS05985 (WP_232059285.1, 289 aa)
  (7,8-dihydropterin-6-yl)methyl diphosphate + 4-aminobenzoate = 7,8-dihydropteroate + diphosphate
- FolC, Folylpolyglutamate synthase/Dihydrofolate synthase (COG0285; EC 6.3.2.12;EC 6.3.2.17): G3T16_RS19630 (WP_163496708.1, 428 aa)
  7,8-dihydropteroate + L-glutamate + ATP = 7,8-dihydrofolate + ADP + phosphate + H(+); (6S)-5,6,7,8-tetrahydrofolyl-(gamma-L-Glu)(n) + L-glutamate + ATP = (6S)-5,6,7,8-tetrahydrofolyl-(gamma-L-Glu)(n+1) + ADP + phosphate + H(+)
- FolA, Dihydrofolate reductase (COG0262; EC 1.5.1.3): G3T16_RS08725 (WP_197911973.1, 169 aa)
  (6S)-5,6,7,8-tetrahydrofolate + NADP(+) = 7,8-dihydrofolate + NADPH + H(+)
Not found in this genome: FolE2 (COG1469), PhoA (COG1785)
